Pathway: Limonene and pinene degradation - Paraburkholderia terrae
KEGG pathway pter00903
Organism: Paraburkholderia terrae (Prokaryotes > Bacteria > Betaproteobacteria > Paraburkholderia)
Projected from a reference pathway through KEGG orthologs, so not all of it need apply to this organism.
Class: Metabolism > Metabolism of terpenoids and polyketides

## Reactions
  Perillyl aldehyde => Perillic acid. Perillyl aldehyde + H2O + NAD+ <=> Perillic acid + NADH + H+ (R06366, EC 1.2.1.3). Catalysed by aldehyde dehydrogenase (NAD+): C2L65_02805, C2L65_06625, C2L65_10000, C2L65_11335, C2L65_19500, C2L65_20140, C2L65_20235, C2L65_20560, C2L65_25875, C2L65_32340, C2L65_32430, C2L65_37435.
  Limonene-1,2-epoxide => Limonene-1,2-diol. Limonene-1,2-epoxide + H2O <=> Limonene-1,2-diol (R05784, EC 3.3.2.8). Catalysed by limonene-1,2-epoxide hydrolase: C2L65_44860.
  (4S)-Limonene-1,2-epoxide => (1R,2R,4S)-Limonene-1,2-diol. (4S)-Limonene-1,2-epoxide + H2O <=> (1R,2R,4S)-Limonene-1,2-diol (R09387, EC 3.3.2.8). Catalysed by limonene-1,2-epoxide hydrolase: C2L65_44860.

## Compounds on the reference map, across all species
(S)-Limonene; (-)-trans-Carveol; (-)-Carvone; (-)-Perillyl alcohol; Perillyl aldehyde; (R)-Limonene; Limonene-1,2-epoxide; Limonene-1,2-diol; (+)-(S)-Carvone; (4R,6R)-cis-Carveol; (1R,2R,4R)-Dihydrocarveol; (1R,2S,4R)-Neo-dihydrocarveol; (1R,4R)-Dihydrocarvone; (1S,2S,4R)-Iso-dihydrocarveol; (1S,2R,4R)-Neoiso-dihydrocarveol; (1S,4R)-Iso-dihydrocarvone; (4R,7R)-4-Isopropenyl-7-methyl-2-oxo-oxepanone; (3S,6R)-6-Isopropenyl-3-methyl-2-oxo-oxepanone; (3R)-6-Hydroxy-3-isopropenyl-heptanoate; (3R)-3-Isopropenyl-6-oxoheptanoate; (5R)-6-Hydroxy-5-isopropenyl-2-methylhexanoate; (3R)-3-Isopropenyl-6-oxoheptanoyl-CoA; (4S,6S)-cis-Carveol; (+)-trans-Carveol; (1R,2S,4S)-Neoiso-dihydrocarveol; (1R,2R,4S)-Iso-dihydrocarveol; (1R,4S)-Iso-dihydrocarvone; (1S,2S,4S)-Dihydrocarveol; (4S,7R)-4-Isopropenyl-7-methyl-2-oxo-oxepanone; (1S,4S)-Dihydrocarvone; (1S,2R,4S)-Neo-dihydrocarveol; (3S)-6-Hydroxy-3-isopropenyl-heptanoate; (3S,6S)-6-Isopropenyl-3-methyl-2-oxo-oxepanone; (3S)-3-Isopropenyl-6-oxoheptanoate; (5S)-6-Hydroxy-5-isopropenyl-2-methylhexanoate; (3S)-3-Isopropenyl-6-oxoheptanoyl-CoA; Perillic acid; Perillyl-CoA; 2-Hydroxy-4-isopropenylcyclohexane-1-carboxyl-CoA; 4-Isopropenyl-2-oxy-cyclohexanecarboxyl-CoA; 3-Isopropenylpimelyl-CoA; (1S,4R)-1-Hydroxy-2-oxolimonene; (4R)-7-Hydroxy-4-isopropenyl-7-methyl-2-oxo-oxepanone; (4S)-Limonene-1,2-epoxide; (1R,2R,4S)-Limonene-1,2-diol; (1R,4S)-1-Hydroxy-2-oxolimonene; (4S)-7-Hydroxy-4-isopropenyl-7-methyl-2-oxo-oxepanone
